EMBL GEMs Gallionella capsiferriformans ES 2: Inorganic Ion Transport and Metabolism
Organism: Gallionella capsiferriformans ES 2
41 reactions and 25 genes.
The model file names no subsystems; reactions are grouped by the subsystem or pathway that their identifiers have in BiGG, VMH, KEGG or MetaCyc, so a group may be only a fragment of its pathway.

1. Calcium (Ca+2) transport out via proton antiport (periplasm)
   Calcium [cytosol] + H+ [periplasm] => H+ [cytosol] + Calcium [periplasm]
   Genes: WP_013293642.1

2. Chloride transport out via proton antiport (2:1) (periplasm)
   H+ [cytosol] + 2 Chloride [periplasm] => 2 Chloride [cytosol] + H+ [periplasm]

3. Coprogen(Fe(III)) reductase
   2 Coprogen + Reduced riboflavin => 2 Coprogen unloaded (no Fe(III)) + 2 Fe2+ + 2 H+ + Riboflavin  (cytosol)

4. Coprogen unloaded secretion
   Coprogen unloaded (no Fe(III)) [cytosol] + H+ [periplasm] => H+ [cytosol] + Coprogen unloaded (no Fe(III)) [periplasm]

5. Coprogen unloaded secretion (extracellular)
   Coprogen unloaded (no Fe(III)) [periplasm] + H+ [periplasm] => H+ [cytosol] + Coprogen unloaded (no Fe(III)) [extracellular space]

6. Iron (Fe+2) transport out via proton antiport (periplasm)
   Fe2+ [cytosol] + H+ [periplasm] => H+ [cytosol] + Fe2+ [periplasm]
   Genes: WP_013293956.1

7. Iron (II) transport via ABC system (periplasm)
   ATP [cytosol] + H2O [cytosol] + Fe2+ [periplasm] => ADP [cytosol] + Fe2+ [cytosol] + H+ [cytosol] + Phosphate [cytosol]
   Genes: WP_013293217.1

8. Iron (+2) transport in via permease (no H+)
   Fe2+ [periplasm] => Fe2+ [cytosol]
   Genes: WP_041938065.1

9. Fe-enterobactin transport via ABC system (periplasm), EC 3.6.3.34
   ATP [cytosol] + H2O [cytosol] + Fe-enterobactin [periplasm] => ADP [cytosol] + Fe-enterobactin [cytosol] + H+ [cytosol] + Phosphate [cytosol]

10. Fe-enterobactin reduction (Fe(III)-unloading)
   2 Fe-enterobactin + Reduced riboflavin => 2 Enterochelin + 2 Fe2+ + 2 H+ + Riboflavin  (cytosol)

11. Enterochelin transport (secretion periplasm)
   Enterochelin [periplasm] + H+ [periplasm] => H+ [cytosol] + Enterochelin [extracellular space]
   Genes: WP_013294207.1 or WP_013294403.1 or WP_013294746.1

12. Mercury (Hg+2) ABC transporter (periplasm)
   ATP [cytosol] + H2O [cytosol] + Hg2+ [cytosol] => ADP [cytosol] + H+ [cytosol] + Phosphate [cytosol] + Hg2+ [periplasm]
   Genes: WP_013292905.1

13. Mercury (Hg+2) transport out via proton antiport (periplasm)
   Hg2+ [cytosol] + H+ [periplasm] => H+ [cytosol] + Hg2+ [periplasm]
   Genes: WP_013293956.1

14. Magnesium (+2) transport in via diffusion
   Magnesium [periplasm] => Magnesium [cytosol]
   Genes: WP_013294206.1

15. Magnesium (Mg+2) ABC transporter (ubtake, periplasm), EC 3.6.3.2
   ATP [cytosol] + H2O [cytosol] + Magnesium [periplasm] => ADP [cytosol] + H+ [cytosol] + Magnesium [cytosol] + Phosphate [cytosol]
   Genes: WP_013292904.1 or WP_013293955.1

16. Molybdate transport via ABC system (periplasm), EC 3.6.3.29
   ATP [cytosol] + H2O [cytosol] + Molybdate [periplasm] => ADP [cytosol] + H+ [cytosol] + Molybdate [cytosol] + Phosphate [cytosol]
   Genes: WP_013293860.1 and WP_013293861.1 and WP_013293862.1 and WP_083777187.1

17. Sodium transport out via proton antiport (cytoplasm to periplasm)
   Sodium [cytosol] + H+ [periplasm] => H+ [cytosol] + Sodium [periplasm]
   Genes: WP_013292582.1 or WP_013293642.1

18. Ammonia reversible transport (periplasm)
   Ammonium [periplasm] <=> Ammonium [cytosol]
   Genes: WP_013292059.1 (can also be spontaneous)

19. Nitrate transport in via nitrite antiport (periplasm)
   Nitrite [cytosol] + Nitrate [periplasm] => Nitrate [cytosol] + Nitrite [periplasm]

20. NO transport (diffusion)
   Nitric oxide [periplasm] <=> Nitric oxide [cytosol]
   Genes: none (spontaneous)

21. Phosphate transport via ABC system (uptake, periplasm), EC 3.6.3.27
   ATP [cytosol] + H2O [cytosol] + Phosphate [periplasm] => ADP [cytosol] + H+ [cytosol] + 2 Phosphate [cytosol]
   Genes: WP_013294207.1 and WP_013294208.1 and WP_013294209.1 and WP_013294210.1

22. Sulfate transport via ABC system (periplasm), EC 3.6.3.25
   ATP [cytosol] + H2O [cytosol] + Sulfate [periplasm] => ADP [cytosol] + H+ [cytosol] + Phosphate [cytosol] + Sulfate [cytosol]
   Genes: WP_013293860.1 and WP_013293861.1 and WP_013293862.1 and WP_083777187.1

23. Thiosulfate transport via ABC system (periplasm), EC 3.6.3.25
   ATP [cytosol] + H2O [cytosol] + Thiosulfate [periplasm] => ADP [cytosol] + H+ [cytosol] + Phosphate [cytosol] + Thiosulfate [cytosol]
   Genes: WP_013293860.1 and WP_013293861.1 and WP_013293862.1 and WP_083777187.1

24. Cadmium (Cd+2) ABC transporter (periplasm), EC 3.6.3.46
   ATP [cytosol] + Cadmium [cytosol] + H2O [cytosol] => ADP [cytosol] + H+ [cytosol] + Phosphate [cytosol] + Cadmium [periplasm]
   Genes: WP_013292905.1

25. Cadmium (+2) transport in via permease (no H+)
   Cadmium [periplasm] => Cadmium [cytosol]
   Genes: WP_041938065.1

26. Cadmium (Cd+2) transport out via proton antiport (periplasm)
   Cadmium [cytosol] + H+ [periplasm] => H+ [cytosol] + Cadmium [periplasm]
   Genes: WP_013292614.1 or WP_013293956.1

27. Cobalt (Co+2) ABC transporter (periplasm)
   ATP [cytosol] + Co2+ [cytosol] + H2O [cytosol] => ADP [cytosol] + H+ [cytosol] + Phosphate [cytosol] + Co2+ [periplasm]
   Genes: WP_013292905.1

28. Cobalt transport in via permease (no H+)
   Co2+ [periplasm] => Co2+ [cytosol]
   Genes: WP_013294206.1 or WP_041938065.1

29. Cobalt (Co+2) transport out via proton antiport (periplasm)
   Co2+ [cytosol] + H+ [periplasm] => H+ [cytosol] + Co2+ [periplasm]
   Genes: WP_013292614.1 or WP_013293956.1

30. Copper (Cu+2) ABC transporter (periplasm), EC 3.6.3.4
   ATP [cytosol] + Cu2+ [cytosol] + H2O [cytosol] => ADP [cytosol] + H+ [cytosol] + Phosphate [cytosol] + Cu2+ [periplasm]
   Genes: WP_013292905.1

31. Copper transport in via permease (no H+)
   Cu2+ [periplasm] => Cu2+ [cytosol]
   Genes: WP_041938065.1

32. Potassium transport in via proton symport (periplasm)
   H+ [periplasm] + Potassium [periplasm] => H+ [cytosol] + Potassium [cytosol]
   Genes: WP_013292120.1 or WP_013293177.1 or (WP_013292120.1 and WP_013292121.1)

33. Potassium transport out via proton antiport (periplasm)
   Potassium [cytosol] + H+ [periplasm] => H+ [cytosol] + Potassium [periplasm]
   Genes: WP_013292262.1 or WP_013293642.1

34. Manganese (Mn+2) transport out via proton antiport (periplasm)
   Mn2+ [cytosol] + H+ [periplasm] => H+ [cytosol] + Mn2+ [periplasm]
   Genes: WP_013292614.1 or WP_013293956.1

35. Manganese transport in via permease (no H+)
   Mn2+ [periplasm] => Mn2+ [cytosol]
   Genes: WP_041938065.1

36. Nickle (Ni+2) ABC transporter (periplasm), EC 3.6.3.24
   ATP [cytosol] + H2O [cytosol] + Nickel [cytosol] => ADP [cytosol] + H+ [cytosol] + Phosphate [cytosol] + Nickel [periplasm]
   Genes: WP_013292905.1

37. Nickel (+2) transport in via permease (no H+)
   Nickel [periplasm] => Nickel [cytosol]
   Genes: WP_013294206.1

38. Nickle (Ni+2) transport out via proton antiport (periplasm)
   Nickel [cytosol] + H+ [periplasm] => H+ [cytosol] + Nickel [periplasm]
   Genes: WP_013292614.1 or WP_013293956.1

39. Zinc (Zn+2) ABC transporter, efflux (periplasm), EC 3.6.3.5
   ATP [cytosol] + H2O [cytosol] + Zinc [cytosol] => ADP [cytosol] + H+ [cytosol] + Phosphate [cytosol] + Zinc [periplasm]
   Genes: WP_013292905.1

40. Zinc transport in via permease (no H+)
   Zinc [periplasm] => Zinc [cytosol]
   Genes: WP_041938065.1

41. Zinc (Zn+2) transport out via proton antiport (periplasm)
   Zinc [cytosol] + H+ [periplasm] => H+ [cytosol] + Zinc [periplasm]
   Genes: WP_013292614.1 or WP_013293956.1

Genes: WP_013293642.1, WP_013292905.1, WP_013292614.1, WP_013293956.1, WP_041938065.1, WP_013294206.1, WP_013293217.1, WP_013294207.1, WP_013294403.1, WP_013294746.1, WP_013292120.1, WP_013293177.1, WP_013292121.1, WP_013292262.1, WP_013292904.1, WP_013293955.1, WP_013293860.1, WP_013293861.1, WP_013293862.1, WP_083777187.1, WP_013292582.1, WP_013292059.1, WP_013294208.1, WP_013294209.1, WP_013294210.1